9785 (GEMsforTrophicLevels): Beta oxidation of odd-chain fatty acids (mitochondrial)
Organism: Loxodonta africana
38 reactions and 12 genes.

- FAD + heneicosanoyl-CoA -> (2E)-heneicosenoyl-CoA + FADH2 in the mitochondria. Medium-Chain Acyl Coenzyme A Dehydrogenase (EC 1.3.8.7, 1.3.8.8, 1.3.8.9, 1.3.99.-), encoded by ACADM or ACAD9 or ACADL or ACADVL.
- (2E)-heneicosenoyl-CoA + H2O -> 3-hydroxyheneicosanoyl-CoA in the mitochondria. Enoyl Coenzyme A Hydratase (EC 4.2.1.17), encoded by HADHA and EHHADH and ECHS1.
- 3-hydroxyheneicosanoyl-CoA + NAD+ -> 3-oxoheneicosanoyl-CoA + H+ + NADH in the mitochondria. 3-Hydroxyacyl Coenzyme A Dehydrogenase (EC 1.1.1.35, 1.1.1.211), encoded by HSD17B10 and HADHA and HADH.
- 3-oxoheneicosanoyl-CoA + CoA -> acetyl-CoA + nonadecanoyl-CoA in the mitochondria. Acetyl Coenzyme A C-Acyltransferase (EC 2.3.1.16, 1.1.1.211), encoded by HADHA and HADHB and ACAA2.
- FAD + nonadecanoyl-CoA -> (2E)-nonadecenoyl-CoA + FADH2 in the mitochondria. Medium-Chain Acyl Coenzyme A Dehydrogenase (EC 1.3.8.7, 1.3.8.8, 1.3.8.9, 1.3.99.-), encoded by ACADM or ACAD9 or ACADL or ACADVL.
- (2E)-nonadecenoyl-CoA + H2O -> 3-hydroxynonadecanoyl-CoA in the mitochondria. Enoyl Coenzyme A Hydratase (EC 4.2.1.17), encoded by HADHA and EHHADH and ECHS1.
- 3-hydroxynonadecanoyl-CoA + NAD+ -> 3-oxononadecanoyl-CoA + H+ + NADH in the mitochondria. 3-Hydroxyacyl Coenzyme A Dehydrogenase (EC 1.1.1.35, 1.1.1.211), encoded by HSD17B10 and HADHA and HADH.
- 3-oxononadecanoyl-CoA + CoA -> acetyl-CoA + heptadecanoyl-CoA in the mitochondria. Acetyl Coenzyme A C-Acyltransferase (EC 2.3.1.16, 1.1.1.211), encoded by HADHA and HADHB and ACAA2.
- FAD + heptadecanoyl-CoA -> (2E)-heptadecenoyl-CoA + FADH2 in the mitochondria. Medium-Chain Acyl Coenzyme A Dehydrogenase (EC 1.3.8.7, 1.3.8.8, 1.3.8.9, 1.3.99.-), encoded by ACADM or ACAD9 or ACADL or ACADVL.
- (2E)-heptadecenoyl-CoA + H2O -> 3-hydroxyheptadecanoyl-CoA in the mitochondria. Enoyl Coenzyme A Hydratase (EC 4.2.1.17), encoded by HADHA and EHHADH and ECHS1.
- 3-hydroxyheptadecanoyl-CoA + NAD+ -> 3-oxoheptadecanoyl-CoA + H+ + NADH in the mitochondria. 3-Hydroxyacyl Coenzyme A Dehydrogenase (EC 1.1.1.35, 1.1.1.211), encoded by HSD17B10 and HADHA and HADH.
- 3-oxoheptadecanoyl-CoA + CoA -> acetyl-CoA + pentadecanoyl-CoA in the mitochondria. Acetyl Coenzyme A C-Acyltransferase (EC 2.3.1.16, 1.1.1.211), encoded by HADHA and HADHB and ACAA2.
- FAD + pentadecanoyl-CoA -> (2E)-pentadecenoyl-CoA + FADH2 in the mitochondria. Medium-Chain Acyl Coenzyme A Dehydrogenase (EC 1.3.8.7, 1.3.8.8, 1.3.8.9, 1.3.99.-), encoded by ACADM or ACAD9 or ACADL or ACADVL.
- (2E)-pentadecenoyl-CoA + H2O -> 3-hydroxypentadecanoyl-CoA in the mitochondria. Enoyl Coenzyme A Hydratase (EC 4.2.1.17), encoded by HADHA and EHHADH and ECHS1.
- 3-hydroxypentadecanoyl-CoA + NAD+ -> 3-oxopentadecanoyl-CoA + H+ + NADH in the mitochondria. 3-Hydroxyacyl Coenzyme A Dehydrogenase (EC 1.1.1.35, 1.1.1.211), encoded by HSD17B10 and HADHA and HADH.
- 3-oxopentadecanoyl-CoA + CoA -> acetyl-CoA + tridecanoyl-CoA in the mitochondria. Acetyl Coenzyme A C-Acyltransferase (EC 2.3.1.16, 1.1.1.211), encoded by HADHA and HADHB and ACAA2.
- FAD + tridecanoyl-CoA -> (2E)-tridecenoyl-CoA + FADH2 in the mitochondria. Medium-Chain Acyl Coenzyme A Dehydrogenase (EC 1.3.8.7, 1.3.8.8, 1.3.8.9, 1.3.99.-), encoded by ACADM or ACAD9 or ACADL or ACADVL.
- (2E)-tridecenoyl-CoA + H2O -> 3-hydroxytridecanoyl-CoA in the mitochondria. Enoyl Coenzyme A Hydratase (EC 4.2.1.17), encoded by HADHA and EHHADH and ECHS1.
- 3-hydroxytridecanoyl-CoA + NAD+ -> 3-oxotridecanoyl-CoA + H+ + NADH in the mitochondria. 3-Hydroxyacyl Coenzyme A Dehydrogenase (EC 1.1.1.35, 1.1.1.211), encoded by HSD17B10 and HADHA and HADH.
- 3-oxotridecanoyl-CoA + CoA -> acetyl-CoA + undecanoyl-CoA in the mitochondria. Acetyl Coenzyme A C-Acyltransferase (EC 2.3.1.16, 1.1.1.211), encoded by HADHA and HADHB and ACAA2.
- FAD + undecanoyl-CoA -> (2E)-undecenoyl-CoA + FADH2 in the mitochondria. Medium-Chain Acyl Coenzyme A Dehydrogenase (EC 1.3.8.7, 1.3.99.-), encoded by ACADM or ACAD9.
- (2E)-undecenoyl-CoA + H2O -> 3-hydroxyundecanoyl-CoA in the mitochondria. Enoyl Coenzyme A Hydratase (EC 4.2.1.17), encoded by HADHA and EHHADH and ECHS1.
- 3-hydroxyundecanoyl-CoA + NAD+ -> 3-oxoundecanoyl-CoA + H+ + NADH in the mitochondria. 3-Hydroxyacyl Coenzyme A Dehydrogenase (EC 1.1.1.35, 1.1.1.211), encoded by HSD17B10 and HADHA and HADH.
- 3-oxoundecanoyl-CoA + CoA -> acetyl-CoA + nonanoyl-CoA in the mitochondria. Acetyl Coenzyme A C-Acyltransferase (EC 2.3.1.16, 1.1.1.211), encoded by HADHA and HADHB and ACAA2.
- FAD + nonanoyl-CoA -> (2E)-nonenoyl-CoA + FADH2 in the mitochondria. Medium-Chain Acyl Coenzyme A Dehydrogenase (EC 1.3.8.7, 1.3.99.-), encoded by ACADM or ACAD9.
- (2E)-nonenoyl-CoA + H2O -> 3-hydroxynonanoyl-CoA in the mitochondria. Enoyl Coenzyme A Hydratase (EC 4.2.1.17), encoded by HADHA and EHHADH and ECHS1.
- 3-hydroxynonanoyl-CoA + NAD+ -> 3-oxononanoyl-CoA + H+ + NADH in the mitochondria. 3-Hydroxyacyl Coenzyme A Dehydrogenase (EC 1.1.1.35, 1.1.1.211), encoded by HSD17B10 and HADHA and HADH.
- 3-oxononanoyl-CoA + CoA -> acetyl-CoA + heptanoyl-CoA in the mitochondria. Acetyl Coenzyme A C-Acyltransferase (EC 2.3.1.16, 1.1.1.211), encoded by HADHA and HADHB and ACAA2.
- FAD + heptanoyl-CoA -> (2E)-heptenoyl-CoA + FADH2 in the mitochondria. Medium-Chain Acyl Coenzyme A Dehydrogenase (EC 1.3.8.7, 1.3.99.-), encoded by ACADM or ACAD9.
- (2E)-heptenoyl-CoA + H2O -> 3-hydroxyheptanoyl-CoA in the mitochondria. Enoyl Coenzyme A Hydratase (EC 4.2.1.17), encoded by HADHA and EHHADH and ECHS1.
- 3-hydroxyheptanoyl-CoA + NAD+ -> 3-oxoheptanoyl-CoA + H+ + NADH in the mitochondria. 3-Hydroxyacyl Coenzyme A Dehydrogenase (EC 1.1.1.35, 1.1.1.211), encoded by HSD17B10 and HADHA and HADH.
- 3-oxoheptanoyl-CoA + CoA -> acetyl-CoA + pentanoyl-CoA in the mitochondria. Acetyl Coenzyme A C-Acyltransferase (EC 2.3.1.16, 1.1.1.211), encoded by HADHA and HADHB and ACAA2.
- FAD + pentanoyl-CoA -> (2E)-pentenoyl-CoA + FADH2 in the mitochondria. 2-Methyl-Branched-Chain-Enoyl Coenzyme A Reductase (EC 1.3.8.5), encoded by ACADSB.
- (2E)-pentenoyl-CoA + H2O -> 3-hydroxypentanoyl-CoA in the mitochondria. Enoyl Coenzyme A Hydratase (EC 4.2.1.17), encoded by HADHA and EHHADH and ECHS1.
- 3-hydroxypentanoyl-CoA + NAD+ -> 3-oxopentanoyl-CoA + H+ + NADH in the mitochondria. 3-Hydroxyacyl Coenzyme A Dehydrogenase (EC 1.1.1.35, 1.1.1.211), encoded by HSD17B10 and HADHA and HADH.
- 3-oxopentanoyl-CoA + CoA -> acetyl-CoA + propanoyl-CoA in the mitochondria. Acetyl Coenzyme A C-Acyltransferase (EC 2.3.1.16, 1.1.1.211), encoded by HADHA and HADHB and ACAA2.
- (10Z)-heptadecenoyl-CoA + 7 CoA + 6 FAD + 7 H2O + 7 NAD+ -> 7 acetyl-CoA + 6 FADH2 + 7 H+ + 7 NADH + propanoyl-CoA in the mitochondria. HMR 3396, no gene assigned.
- 9-heptadecenoyl-CoA + 7 CoA + 6 FAD + 7 H2O + 7 NAD+ -> 7 acetyl-CoA + 6 FADH2 + 7 H+ + 7 NADH + propanoyl-CoA in the mitochondria. HMR 3397, no gene assigned.

Genes: ACADM, ACAD9, ACADL, ACADVL, HADHA, EHHADH, ECHS1, HSD17B10, HADH, HADHB, ACAA2, ACADSB